Fatty acid metabolism

Organism: Danio rerio
Source: Reactome R-DRE-8978868; GO: fatty acid metabolic process (GO:0006631)

Inferred computationally, by protein orthology, from the curated human pathway; names of forms and residue numbers follow that pathway's proteins.

Parent pathway: Metabolism of lipids
Contains the pathways:
- Fatty acyl-CoA biosynthesis
- Peroxisomal lipid metabolism
- Carnitine shuttle
- alpha-linolenic (omega3) and linoleic (omega6) acid metabolism
- Mitochondrial Fatty Acid Beta-Oxidation
- Arachidonate metabolism

Genes (sub-pathways included) (131): A0A286YB23, A0A2R8QA86, E7F2S8, E7FCU2, E9QI17, F1QDA6, F1R071, F6P1Y9, F8W3T7, F8W5P0, abcc1, abcd1, acaa1, acaa2, acad11, acadl, acadm, acads, acadvl, acbd4, acbd5a, acbd6, acbd7, aclya, acot11a, acot14, acot17, acot18, acot19, acot20, acot8, acot9.1, acox3, acsbg1, acsf2, acsf3, acsl1a, acsl3b, acsl4a, acsl5, aldh3a2b, alox12, alox5a, alox5ap, amacr, cbr1, cbr4, cpt1aa, cpt1b, cpt2, crata, crot, cyp1a, cyp1b1, cyp2n13, cyp2u1, cyp4f3, cyp4t8, cyp8b1.1, dbi, decr2, dpep1, dpep2, echs1, ehhadh, elovl1b, elovl2, elovl5, elovl6, elovl6l, elovl7a, ephx2, faah2a, fads2, fasn, ggt5a, hacd1, hacd2, hacd3, hacd4, hacl1, hadh, hadhab, hadhb, hsd17b12a, hsd17b3, hsd17b8, lta4h, ltc4s, mapkapk2a, mcat, mcee, mecr, mid1ip1a, mid1ip1b, mid1ip1l, mlycd, mmaa, mmut, mogat3b, morc2, ndufab1a, nudt19, pcca, pccb, pctp, pecr, phyh, pla2g4aa, pon1, pon2, pon3.1, ppardb, ppt1, ppt2b, ptges, ptges2, ptges3a, ptgis, ptgs1, ptgs2b, rxraa, scd, scp2a, slc22a21, slc22a4, slc25a17l, slc25a20, tbxas1, zgc:152891, zgc:153704